Organism: Polynucleobacter duraquae. Proteins placed by automatic annotation (unreviewed entries).

Sub-pathway: glycine from L-serine
Step 1 of 1: glycine hydroxymethyltransferase (EC 2.1.2.1). Genes: glyA (CL55_00002890, A0A0E3ZL06)
  (6R)-5,10-methylene-5,6,7,8-tetrahydrofolate + glycine + H2O = (6S)-5,6,7,8-tetrahydrofolate + L-serine [RHEA:15481]

Pathway: glycine biosynthesis (amino-acid biosynthesis) in Polynucleobacter duraquae.
